Myo-inositol degradation into D-glucuronate in Xylaria hypoxylon

Class: Polyol metabolism. Proteins placed by automatic annotation (unreviewed entries).

Sub-pathway: D-glucuronate from myo-inositol
Step 1 of 1: inositol oxygenase (EC 1.13.99.1). Genes: E0Z10_g10160 (A0A4Z0YPS0)
  myo-inositol + O2 = D-glucuronate + H2O + H(+) [RHEA:23696]
